MapMan bin: Protein homeostasis > proteolysis > serine peptidase activities > Rhomboid-type protease activities > Rhomboid-type serine peptidase *(RBL13)
Species: Solanum tuberosum
Database: MapMan bin assignment (Mercator4 v7, UniTato)
Identifier: 19.3.2.6.5
Parent bin: Protein homeostasis > proteolysis > serine peptidase activities > Rhomboid-type protease activities

Genes assigned to this bin (1):
- Soltu.DM.06G014250
